# Vancomycin resistance - Streptomyces spinosirectus
KEGG pathway sspn01502
Organism: Streptomyces spinosirectus (Prokaryotes > Bacteria > Actinomycetota > Streptomyces)
Derived from the reference map by orthology, which does not show that the pathway is active here.
Class: Human Diseases > Drug resistance: antimicrobial

Vancomycin (VCM) is a glycopeptide antibiotic agent that inhibits the synthesis of peptidolgycan in the production of bacterial cell walls. It is active in most Gram-positive bacteria and acts by binding to the D-Ala-D-Ala C-terminus of pentapeptide, thus blocking the addition of subunits to the peptidoglycan backbone. The resistance to VCM was first described among enterococci in the late 1980s in Europe. Subsequently, vancomycin-resistant enteococci (VRE) have been observed in many countries. The genes encoding resistance are carried on plasmids that can tranfer themselves from cell to cell and on tranponsons that can jump from plamids to the chromosome. Up to now, at least six resistance operon types are characterized, namely VanA, VanB, VanC, VanD, VanE and VanG. The VanA and VanB operons are detected on plasmids or in the chromosome, whereas the rest are found in the chromosome. In addition, Streptomyces, which is non-pathogenic, non-glycopeptide-producing actinomycete, also shows high-level resistance to VCM. In Streptomyces, novel genes (vanK and vanJ) are characterized with no counterparts found in the resistance clusters of pathogenic bacteria. The expression of vancomycin resistance pathway is induced by the VanS-VanR two component system, and D-Ala-D-Lac or D-Ala-D-Ser dipsipeptides are formed in place of D-Ala-D-Ala dipeptide. Thus, VCM cannot bind to pentadepsipeptide[D-Lac] or pentadepsipeptide[D-Ser]. The D-Ala-D-Lac variation shows high levels of resistance to VCM, especially in VanA type, wheras the D-Ala-D-Ser variation shows low levels of resistance. The modified pepidoglycan can interact with cross-linking enzymes (PBPs), thus cell wall is successfully formed.

[Interactions and regulation (reference wiring, genes placed by orthology)]
Key: -> activation, -| inhibition, => induced expression, =| repressed expression, --- binding, -+- dissociation, ..> indirect effect, -/- lost interaction, ... state change.
Vancomycin is linked to LXH13_33520 [vanSAc]/LXH13_01015 [vanSAc] (relation type not given)
LXH13_33520 [vanSAc]/LXH13_01015 [vanSAc] -> LXH13_33525 [vanRAc] (phosphorylation)
LXH13_33525 [vanRAc] => vanX/LXH13_06875 [vanX]; vanH; vanA-Sc; LXH13_34720 [vanK]

[Genes]
LXH13_33520: HAMP domain-containing histidine kinase [K18351; EC 2.7.13.3]
LXH13_01015: HAMP domain-containing histidine kinase [K18351; EC 2.7.13.3]
LXH13_33525: response regulator transcription factor [K18352]
LXH13_06875: M15 family metallopeptidase [K08641; EC 3.4.13.22]
vanX (LXH13_34740): D-Ala-D-Ala dipeptidase VanX [K08641; EC 3.4.13.22]
LXH13_28220: D-alanine--D-alanine ligase [K01921; EC 6.3.2.4]
alr (LXH13_17200): alanine racemase [K01775; EC 5.1.1.1]
vanH (LXH13_34730): D-lactate dehydrogenase VanH [K18347; EC 1.1.1.-]
vanA-Sc (LXH13_34735): D-alanine--(R)-lactate ligase VanA-Sc [K15739; EC 6.1.2.1]
LXH13_10995: UDP-N-acetylmuramoyl-tripeptide--D-alanyl-D-alanine ligase [K01929; EC 6.3.2.10]
murF (LXH13_34725): UDP-N-acetylmuramoyl-tripeptide--D-alanyl-D-alanine ligase [K01929; EC 6.3.2.10]
mraY (LXH13_10990): phospho-N-acetylmuramoyl-pentapeptide-transferase [K01000; EC 2.7.8.13]
murG (LXH13_10975): undecaprenyldiphospho-muramoylpentapeptide beta-N-acetylglucosaminyltransferase [K02563; EC 2.4.1.227]
LXH13_34720: aminoacyltransferase [K18354]
LXH13_11785: endonuclease/exonuclease/phosphatase family protein [K18353]
LXH13_33530: endonuclease/exonuclease/phosphatase family protein [K18353]

[Modules complete in this genome]
Vancomycin resistance, D-Ala-D-Lac type (M00651)
